L-proline degradation into L-glutamate in Sphaerisporangium siamense

Class: Amino-acid degradation. Proteins placed by automatic annotation (unreviewed entries).

Sub-pathway: L-glutamate from L-proline
Step 1 of 2: proline dehydrogenase (EC 1.5.5.2). Genes: BJ982_006158 (A0A7W7DDM3)
  L-proline + a quinone = (S)-1-pyrroline-5-carboxylate + a quinol + H(+) [RHEA:23784]
Step 2 of 2: L-glutamate gamma-semialdehyde dehydrogenase (EC 1.2.1.88). Genes: BJ982_006159 (A0A7W7DEM5)
  L-glutamate 5-semialdehyde + NAD(+) + H2O = L-glutamate + NADH + 2 H(+) [RHEA:30235]
